Glycosaminoglycan degradation - Moschus berezovskii (Chinese forest musk deer)
KEGG pathway mbez00531
Organism: Moschus berezovskii (Chinese forest musk deer) (Eukaryotes > Animals > Mammals > Artiodactyla)
Projected from a reference pathway through KEGG orthologs, so not all of it need apply to this organism.
Class: Metabolism > Glycan biosynthesis and metabolism

Heparan sulfate degradation (module M00078, complete in this genome):
(1) Heparan sulfate <=> (GlcA)2 (GlcN)1 (GlcNAc)1 (LIdoA)1 (S)4. Heparan sulfate + H2O <=> Heparan sulfate + G13034 (R07811, EC 3.2.1.166, 3.2.1.-). Catalysed by heparanase: HPSE (129561768); heparanase 2: HPSE2 (129555463).
(2) (GlcA)2 (GlcN)1 (GlcNAc)1 (LIdoA)1 (S)4 => (GlcA)2 (GlcN)1 (GlcNAc)1 (LIdoA)1 (S)3. G13034 + H2O <=> G13035 + Sulfate (R07812, EC 3.1.6.13). Catalysed by iduronate 2-sulfatase: IDS (129564502).
(3) (GlcA)2 (GlcN)1 (GlcNAc)1 (LIdoA)1 (S)3 => (GlcA)2 (GlcN)1 (GlcNAc)1 (S)3. G13035 + H2O <=> G13036 + L-Iduronic acid (R07813, EC 3.2.1.76). Catalysed by L-iduronidase: IDUA (129562173).
(4) (GlcA)2 (GlcN)1 (GlcNAc)1 (S)3 => (GlcA)2 (GlcN)1 (GlcNAc)1 (S)2. G13036 + H2O <=> G13037 + Sulfate (R07814, EC 3.10.1.1). Catalysed by N-sulfoglucosamine sulfohydrolase: SGSH (129544639).
(5) (GlcA)2 (GlcN)1 (GlcNAc)1 (S)2 => (GlcA)2 (GlcNAc)2 (S)2. Acetyl-CoA + G13037 <=> CoA + G13038 (R07815, EC 2.3.1.78). Catalysed by heparan-alpha-glucosaminide N-acetyltransferase: HGSNAT (129549444).
(6) (GlcA)2 (GlcNAc)2 (S)2 => (GlcA)2 (GlcNAc)1 (S)2. G13038 + H2O <=> G13039 + N-Acetyl-D-glucosamine (R07816, EC 3.2.1.50). Catalysed by alpha-N-acetylglucosaminidase: NAGLU (129544428).
(7) (GlcA)2 (GlcNAc)1 (S)2 => (GlcA)2 (GlcNAc)1 (S)1. Reaction R07817. No gene is listed for this step.
(8) (GlcA)2 (GlcNAc)1 (S)1 => (GlcA)1 (GlcNAc)1 (S)1. G13040 + H2O <=> G09660 + D-Glucuronate (R07818, EC 3.2.1.31). Catalysed by beta-glucuronidase: 129545583, 129545584.
(9) (GlcA)1 (GlcNAc)1 (S)1 => (GlcA)1 (GlcNAc)1. G09660 + H2O <=> G02632 + Sulfate (R07819, EC 3.1.6.14). Catalysed by N-acetylglucosamine-6-sulfatase: GNS (129535889).

Keratan sulfate degradation (module M00079, complete in this genome):
(1) Keratan sulfate => (Gal)2 (GlcNAc)2 (S)3. Reaction R07805. No gene is listed for this step.
(2) (Gal)2 (GlcNAc)2 (S)3 => (Gal)2 (GlcNAc)2 (S)2. G01945 + H2O <=> G01977 + Sulfate (R07806, EC 3.1.6.4). Catalysed by N-acetylgalactosamine-6-sulfatase: GALNS (129547169).
(3) (Gal)2 (GlcNAc)2 (S)2 => (Gal)1 (GlcNAc)2 (S)2. G01977 + H2O <=> G13073 + D-Galactose (R07807, EC 3.2.1.23). Catalysed by beta-galactosidase: GLB1 (129548171).
(4) (Gal)1 (GlcNAc)2 (S)2 => (Gal)1 (GlcNAc)2 (S)1. G13073 + H2O <=> G13074 + Sulfate (R07808, EC 3.1.6.14). Catalysed by N-acetylglucosamine-6-sulfatase: GNS.
(5) (Gal)1 (GlcNAc)2 (S)1 => (Gal)1 (GlcNAc)1 (S)1. G13074 + H2O <=> G01391 + N-Acetyl-D-glucosamine (R07809, EC 3.2.1.52). Catalysed by hexosaminidase: HEXB (129553169), 129553171, HEXA (129562790).
* Alternative to steps 4-5: (Gal)1 (GlcNAc)2 (S)2 => (Gal)1 (GlcNAc)1 (S)1. G13073 + H2O <=> G01391 + N-Acetyl-D-glucosamine 6-sulfate (R07810, EC 3.2.1.52). Catalysed by hexosaminidase: HEXB, 129553171, HEXA.

Dermatan sulfate degradation (module M00076, complete in this genome):
(1) Dermatan sulfate => (GalNAc)2 (GlcA)1 (LIdoA)1 (S)3. Reaction R07820. No gene is listed for this step.
(2) (GalNAc)2 (GlcA)1 (LIdoA)1 (S)3 => (GalNAc)2 (GlcA)1 (LIdoA)1 (S)2. G13041 + H2O <=> G13042 + Sulfate (R07821, EC 3.1.6.13). Catalysed by iduronate 2-sulfatase: IDS.
(3) (GalNAc)2 (GlcA)1 (LIdoA)1 (S)2 => (GalNAc)2 (GlcA)1 (S)2. G13042 + H2O <=> G12336 + L-Iduronic acid (R07822, EC 3.2.1.76). Catalysed by L-iduronidase: IDUA.
(4) (GalNAc)2 (GlcA)1 (S)2 => (GalNAc)2 (GlcA)1 (S)1. G12336 + H2O <=> G13043 + Sulfate (R07823, EC 3.1.6.12). Catalysed by arylsulfatase B: ARSB (129562482).
(5) (GalNAc)2 (GlcA)1 (S)1 => DWA-2. G13043 + H2O <=> DWA-2 + N-Acetylgalactosamine (R07824, EC 3.2.1.35). Catalysed by hyaluronoglucosaminidase: HYAL1 (129547862), HYAL2 (129547863), NAA80 (129547864), 129551969, 129552610, HYAL4 (129552612), 129552613.

Further reactions:
* (GalNAc)2 (GlcA)1 (S)2 => DWA-2. G12336 + H2O <=> DWA-2 + N-Acetylgalactosamine 4-sulfate (R07825, EC 3.2.1.35). Catalysed by hyaluronoglucosaminidase: HYAL1, HYAL2, NAA80, 129551969, 129552610, HYAL4, 129552613.
* Hyaluronic acid => (GlcA)2 (GlcNAc)2. Hyaluronic acid + H2O <=> Hyaluronic acid + G00526 (R10905, EC 3.2.1.35). Catalysed by hyaluronoglucosaminidase: HYAL1, HYAL2, NAA80, 129551969, 129552610, HYAL4, 129552613.
* (GlcA)2 (GlcNAc)2 => (GlcA)1 (GlcNAc)2. G00526 + H2O <=> G00711 + D-Glucuronate (R10830, EC 3.2.1.31). Catalysed by beta-glucuronidase: 129545583, 129545584.

Modules complete in this genome:
* Dermatan sulfate degradation (M00076)
* Chondroitin sulfate degradation (M00077)
* Heparan sulfate degradation (M00078)
* Keratan sulfate degradation (M00079)
